7-cyano-7-deazaguanine biosynthesis in Streptomyces zhaozhouensis

Class: Purine metabolism. Proteins placed by automatic annotation (unreviewed entries).

Member: 6-carboxytetrahydropterin synthase (EC 4.1.2.50). Genes: SAMN06297387_111120 (A0A286DY23)
  7,8-dihydroneopterin 3'-triphosphate + H2O = 6-carboxy-5,6,7,8-tetrahydropterin + triphosphate + acetaldehyde + 2 H(+) [RHEA:27966]
Member: 7-carboxy-7-deazaguanine synthase (EC 4.3.99.3). Genes: queE (SAMN06297387_111119, A0A286DY64)
  6-carboxy-5,6,7,8-tetrahydropterin + H(+) = 7-carboxy-7-carbaguanine + NH4(+) [RHEA:27974]
Member: 7-cyano-7-deazaguanine synthase (EC 6.3.4.20). Genes: queC (SAMN06297387_111118, A0A286DY29)
  7-carboxy-7-carbaguanine + NH4(+) + 2 ATP = 7-cyano-7-carbaguanine + 2 AMP + 2 diphosphate + 2 H(+) [RHEA:27982]
